Pyridoxine 5'-phosphate biosynthesis in Chryseobacterium pennipullorum

Class: Cofactor biosynthesis. Proteins placed by automatic annotation (unreviewed entries).

Sub-pathway: pyridoxine 5'-phosphate from D-erythrose 4-phosphate
Step 3 of 5: phosphoserine transaminase (EC 2.6.1.52). Genes: serC (DRF67_18410, A0A3D9ARR5)
  O-phospho-L-serine + 2-oxoglutarate = 3-phosphooxypyruvate + L-glutamate [RHEA:14329]
  4-(phosphooxy)-L-threonine + 2-oxoglutarate = (R)-3-hydroxy-2-oxo-4-phosphooxybutanoate + L-glutamate [RHEA:16573]
Step 5 of 5: pyridoxine 5'-phosphate synthase (EC 2.6.99.2). Genes: pdxJ (DRF67_02675, A0A3D9B796)
  3-amino-2-oxopropyl phosphate + 1-deoxy-D-xylulose 5-phosphate = pyridoxine 5'-phosphate + phosphate + 2 H2O + H(+) [RHEA:15265]
